Pathway: Other glycan degradation - Kwoniella botswanensis
KEGG pathway kbo00511
Organism: Kwoniella botswanensis (Eukaryotes > Fungi > Basidiomycetes > Tremellomycetes)
Projected from a reference pathway through KEGG orthologs, so not all of it need apply to this organism.
Only part of this genome's gene assignments is listed here.
Class: Metabolism > Glycan biosynthesis and metabolism

[Genes]
  L199_001278 (90012265): alpha-mannosidase [K01191; EC 3.2.1.24]
  L199_003688 (90014672): alpha-mannosidase [K01191; EC 3.2.1.24]
  L199_008300 (90019284): alpha-mannosidase [K01191; EC 3.2.1.24]
